Organism: Gymnorhina tibicen. Proteins placed by automatic annotation (unreviewed entries).

Member: galactosylceramidase (EC 3.2.1.46); glucosylceramidase (EC 3.2.1.45). Genes: Gba_0 (GYMTIB_R13931, A0A7L1B0R9)
  cholesteryl 3-beta-D-glucoside + H2O = cholesterol + D-glucose [RHEA:11956]
  a beta-D-galactosyl-(1<->1')-N-acylsphing-4-enine + H2O = D-galactose + an N-acylsphing-4-enine [RHEA:14297]
  a beta-D-galactosyl-(1<->1')-N-acylsphing-4-enine + cholesterol = cholesteryl 3-beta-D-galactoside + an N-acylsphing-4-enine [RHEA:70235]
  beta-D-glucosyl-N-(9Z-octadecenoyl)-sphing-4E-enine + cholesterol = N-(9Z-octadecenoyl)-sphing-4-enine + cholesteryl 3-beta-D-glucoside [RHEA:58324]
  1-(beta-D-galactosyl)-N-dodecanoylsphing-4-enine + cholesterol = cholesteryl 3-beta-D-galactoside + N-dodecanoylsphing-4-enine [RHEA:70255]
  a beta-D-glucosyl-(1<->1')-N-acylsphing-4-enine + cholesterol = cholesteryl 3-beta-D-glucoside + an N-acylsphing-4-enine [RHEA:58264]
  a beta-D-glucosyl-(1<->1')-N-acylsphing-4-enine + H2O = an N-acylsphing-4-enine + D-glucose [RHEA:13269]
  a beta-D-xylosyl-(1<->1')-N-acylsphing-4-enine + cholesterol = cholesteryl 3-beta-D-xyloside + an N-acylsphing-4-enine [RHEA:70239]
  beta-D-glucosyl-N-dodecanoylsphing-4-enine + cholesterol = N-dodecanoylsphing-4-enine + cholesteryl 3-beta-D-glucoside [RHEA:70307]
  beta-D-glucosyl-N-octanoylsphing-4E-enine + cholesterol = N-octanoylsphing-4-enine + cholesteryl 3-beta-D-glucoside [RHEA:70303]
  beta-D-glucosyl-(1<->1')-N-(15Z-tetracosenoyl)-sphing-4-enine + cholesterol = N-(15Z-tetracosenoyl)-sphing-4-enine + cholesteryl 3-beta-D-glucoside [RHEA:70315]
  beta-D-glucosyl-(1<->1)-N-octadecanoylsphing-4-enine + cholesterol = cholesteryl 3-beta-D-glucoside + N-octadecanoylsphing-4-enine [RHEA:70311]
  beta-D-xylosyl-(1<->1')-N-(9Z-octadecenoyl)-sphing-4-enine + cholesterol = cholesteryl 3-beta-D-xyloside + N-(9Z-octadecenoyl)-sphing-4-enine [RHEA:70251]
Member: adrenodoxin-NADP(+) reductase (EC 1.18.1.6). Genes: Fdxr (GYMTIB_R10730, A0A7L1B762)
  2 reduced [adrenodoxin] + NADP(+) + H(+) = 2 oxidized [adrenodoxin] + NADPH [RHEA:42312]
Member: galactosylceramidase (EC 3.2.1.46); glucosylceramidase (EC 3.2.1.45). Genes: Gba_2 (GYMTIB_R13938, A0A7L1B126)
  a beta-D-glucosyl-(1<->1')-N-acylsphing-4-enine + cholesterol = cholesteryl 3-beta-D-glucoside + an N-acylsphing-4-enine [RHEA:58264]
  a beta-D-galactosyl-(1<->1')-N-acylsphing-4-enine + H2O = D-galactose + an N-acylsphing-4-enine [RHEA:14297]
  cholesteryl 3-beta-D-glucoside + H2O = cholesterol + D-glucose [RHEA:11956]
  beta-D-glucosyl-N-(9Z-octadecenoyl)-sphing-4E-enine + cholesterol = N-(9Z-octadecenoyl)-sphing-4-enine + cholesteryl 3-beta-D-glucoside [RHEA:58324]
  1-(beta-D-galactosyl)-N-dodecanoylsphing-4-enine + cholesterol = cholesteryl 3-beta-D-galactoside + N-dodecanoylsphing-4-enine [RHEA:70255]
  a beta-D-glucosyl-(1<->1')-N-acylsphing-4-enine + H2O = an N-acylsphing-4-enine + D-glucose [RHEA:13269]
  a beta-D-galactosyl-(1<->1')-N-acylsphing-4-enine + cholesterol = cholesteryl 3-beta-D-galactoside + an N-acylsphing-4-enine [RHEA:70235]
  a beta-D-xylosyl-(1<->1')-N-acylsphing-4-enine + cholesterol = cholesteryl 3-beta-D-xyloside + an N-acylsphing-4-enine [RHEA:70239]
  beta-D-glucosyl-N-octanoylsphing-4E-enine + cholesterol = N-octanoylsphing-4-enine + cholesteryl 3-beta-D-glucoside [RHEA:70303]
  beta-D-glucosyl-(1<->1')-N-(15Z-tetracosenoyl)-sphing-4-enine + cholesterol = N-(15Z-tetracosenoyl)-sphing-4-enine + cholesteryl 3-beta-D-glucoside [RHEA:70315]
  beta-D-glucosyl-(1<->1)-N-octadecanoylsphing-4-enine + cholesterol = cholesteryl 3-beta-D-glucoside + N-octadecanoylsphing-4-enine [RHEA:70311]
  beta-D-glucosyl-N-dodecanoylsphing-4-enine + cholesterol = N-dodecanoylsphing-4-enine + cholesteryl 3-beta-D-glucoside [RHEA:70307]
  beta-D-xylosyl-(1<->1')-N-(9Z-octadecenoyl)-sphing-4-enine + cholesterol = cholesteryl 3-beta-D-xyloside + N-(9Z-octadecenoyl)-sphing-4-enine [RHEA:70251]
Member: glucosylceramidase (EC 3.2.1.45); galactosylceramidase (EC 3.2.1.46). Genes: Gba_3 (GYMTIB_R13939, A0A7L1B2X8)
  beta-D-glucosyl-N-(9Z-octadecenoyl)-sphing-4E-enine + cholesterol = N-(9Z-octadecenoyl)-sphing-4-enine + cholesteryl 3-beta-D-glucoside [RHEA:58324]
  a beta-D-glucosyl-(1<->1')-N-acylsphing-4-enine + cholesterol = cholesteryl 3-beta-D-glucoside + an N-acylsphing-4-enine [RHEA:58264]
  cholesteryl 3-beta-D-glucoside + H2O = cholesterol + D-glucose [RHEA:11956]
  a beta-D-glucosyl-(1<->1')-N-acylsphing-4-enine + H2O = an N-acylsphing-4-enine + D-glucose [RHEA:13269]
  a beta-D-galactosyl-(1<->1')-N-acylsphing-4-enine + cholesterol = cholesteryl 3-beta-D-galactoside + an N-acylsphing-4-enine [RHEA:70235]
  1-(beta-D-galactosyl)-N-dodecanoylsphing-4-enine + cholesterol = cholesteryl 3-beta-D-galactoside + N-dodecanoylsphing-4-enine [RHEA:70255]
  a beta-D-galactosyl-(1<->1')-N-acylsphing-4-enine + H2O = D-galactose + an N-acylsphing-4-enine [RHEA:14297]
  beta-D-glucosyl-N-octanoylsphing-4E-enine + cholesterol = N-octanoylsphing-4-enine + cholesteryl 3-beta-D-glucoside [RHEA:70303]
  beta-D-glucosyl-(1<->1')-N-(15Z-tetracosenoyl)-sphing-4-enine + cholesterol = N-(15Z-tetracosenoyl)-sphing-4-enine + cholesteryl 3-beta-D-glucoside [RHEA:70315]
  a beta-D-xylosyl-(1<->1')-N-acylsphing-4-enine + cholesterol = cholesteryl 3-beta-D-xyloside + an N-acylsphing-4-enine [RHEA:70239]
  beta-D-glucosyl-N-dodecanoylsphing-4-enine + cholesterol = N-dodecanoylsphing-4-enine + cholesteryl 3-beta-D-glucoside [RHEA:70307]
  beta-D-glucosyl-(1<->1)-N-octadecanoylsphing-4-enine + cholesterol = cholesteryl 3-beta-D-glucoside + N-octadecanoylsphing-4-enine [RHEA:70311]
  beta-D-xylosyl-(1<->1')-N-(9Z-octadecenoyl)-sphing-4-enine + cholesterol = cholesteryl 3-beta-D-xyloside + N-(9Z-octadecenoyl)-sphing-4-enine [RHEA:70251]
Member: galactosylceramidase (EC 3.2.1.46); glucosylceramidase (EC 3.2.1.45). Genes: Gba_1 (GYMTIB_R13936, A0A7L1B7U5)
  a beta-D-galactosyl-(1<->1')-N-acylsphing-4-enine + cholesterol = cholesteryl 3-beta-D-galactoside + an N-acylsphing-4-enine [RHEA:70235]
  cholesteryl 3-beta-D-glucoside + H2O = cholesterol + D-glucose [RHEA:11956]
  a beta-D-galactosyl-(1<->1')-N-acylsphing-4-enine + H2O = D-galactose + an N-acylsphing-4-enine [RHEA:14297]
  a beta-D-glucosyl-(1<->1')-N-acylsphing-4-enine + cholesterol = cholesteryl 3-beta-D-glucoside + an N-acylsphing-4-enine [RHEA:58264]
  a beta-D-glucosyl-(1<->1')-N-acylsphing-4-enine + H2O = an N-acylsphing-4-enine + D-glucose [RHEA:13269]
  beta-D-glucosyl-N-(9Z-octadecenoyl)-sphing-4E-enine + cholesterol = N-(9Z-octadecenoyl)-sphing-4-enine + cholesteryl 3-beta-D-glucoside [RHEA:58324]
  1-(beta-D-galactosyl)-N-dodecanoylsphing-4-enine + cholesterol = cholesteryl 3-beta-D-galactoside + N-dodecanoylsphing-4-enine [RHEA:70255]
  a beta-D-xylosyl-(1<->1')-N-acylsphing-4-enine + cholesterol = cholesteryl 3-beta-D-xyloside + an N-acylsphing-4-enine [RHEA:70239]
  beta-D-glucosyl-N-octanoylsphing-4E-enine + cholesterol = N-octanoylsphing-4-enine + cholesteryl 3-beta-D-glucoside [RHEA:70303]
  beta-D-glucosyl-(1<->1')-N-(15Z-tetracosenoyl)-sphing-4-enine + cholesterol = N-(15Z-tetracosenoyl)-sphing-4-enine + cholesteryl 3-beta-D-glucoside [RHEA:70315]
  beta-D-glucosyl-N-dodecanoylsphing-4-enine + cholesterol = N-dodecanoylsphing-4-enine + cholesteryl 3-beta-D-glucoside [RHEA:70307]
  beta-D-glucosyl-(1<->1)-N-octadecanoylsphing-4-enine + cholesterol = cholesteryl 3-beta-D-glucoside + N-octadecanoylsphing-4-enine [RHEA:70311]
  beta-D-xylosyl-(1<->1')-N-(9Z-octadecenoyl)-sphing-4-enine + cholesterol = cholesteryl 3-beta-D-xyloside + N-(9Z-octadecenoyl)-sphing-4-enine [RHEA:70251]
Other members. Genes: Star (GYMTIB_R14043, A0A7L1AR85)

Pathway: cholesterol metabolism (steroid metabolism) in Gymnorhina tibicen.
